A KEGG organism pathway
Organism: Sulfobacillus thermotolerans (Prokaryotes > Bacteria > Clostridia > Sulfobacillus)
The steps and any description are KEGG's general ones. This genome's genes are matched to them by orthology.

[Reactions]
  Crotonoyl-CoA => (S)-3-Hydroxybutanoyl-CoA. (S)-3-Hydroxybutanoyl-CoA <=> Crotonoyl-CoA + H2O (R03026, EC 4.2.1.17). Catalysed by enoyl-CoA hydratase: BXT84_12400.
  Benzamide => Benzoate. Benzamide + H2O <=> Benzoate + Ammonia (R05590, EC 3.5.1.4). Catalysed by amidase: BXT84_04710, BXT84_10625.

The pathway described above: Aminobenzoate degradation - Sulfobacillus thermotolerans
KEGG pathway sthr00627
Class: Metabolism > Xenobiotics biodegradation and metabolism
